Tricarboxylic acid cycle in Rhodococcus (subgen. Prescottella) agglutinans

Class: Carbohydrate metabolism. Proteins placed by automatic annotation (unreviewed entries).

Sub-pathway: succinyl-CoA from 2-oxoglutarate (dehydrogenase route)
Step 1 of 1: dihydrolipoyllysine-residue succinyltransferase (EC 2.3.1.61); oxoglutarate dehydrogenase (succinyl-transferring) (EC 1.2.4.2); 2-oxoglutarate decarboxylase (EC 4.1.1.71); 2-hydroxy-3-oxoadipate synthase (EC 2.2.1.5). Genes: EGT67_04290 (A0A438BH71)
  N(6)-[(R)-dihydrolipoyl]-L-lysyl-[protein] + succinyl-CoA = N(6)-[(R)-S(8)-succinyldihydrolipoyl]-L-lysyl-[protein] + CoA [RHEA:15213]
  N(6)-[(R)-lipoyl]-L-lysyl-[protein] + 2-oxoglutarate + H(+) = N(6)-[(R)-S(8)-succinyldihydrolipoyl]-L-lysyl-[protein] + CO2 [RHEA:12188]
  2-oxoglutarate + H(+) = succinate semialdehyde + CO2 [RHEA:10524]
  glyoxylate + 2-oxoglutarate + H(+) = 2-hydroxy-3-oxoadipate + CO2 [RHEA:14341]

Sub-pathway: succinate from succinyl-CoA (ligase route)
Step 1 of 1: succinate--CoA ligase (ADP-forming) (EC 6.2.1.5); succinate--CoA ligase (GDP-forming) (EC 6.2.1.4). Genes: sucD (EGT67_06060, A0A438BHZ9), sucC (EGT67_06065, A0A438BI04)
  succinate + ATP + CoA = succinyl-CoA + ADP + phosphate [RHEA:17661]
  GTP + succinate + CoA = succinyl-CoA + GDP + phosphate [RHEA:22120]

Sub-pathway: fumarate from succinate (eukaryal route)
Step 1 of 1: succinate dehydrogenase (EC 1.3.5.1). Genes: EGT67_03345 (A0A438BKK0)
  a quinone + succinate = fumarate + a quinol [RHEA:40523]

Sub-pathway: (S)-malate from fumarate
Step 1 of 1: fumarate hydratase (EC 4.2.1.2). Genes: fumC (EGT67_05190, A0A3S3AI21), fumC (EGT67_16005, A0A438BBK9)
  (S)-malate = fumarate + H2O [RHEA:12460]

Sub-pathway: oxaloacetate from (S)-malate (quinone route)
Step 1 of 1: malate dehydrogenase (quinone) (EC 1.1.5.4). Genes: mqo (EGT67_10245, A0A438BFR3)
  (S)-malate + a quinone = a quinol + oxaloacetate [RHEA:46012]

Sub-pathway: isocitrate from oxaloacetate
Step 1 of 2: citrate synthase (unknown stereospecificity) (EC 2.3.3.16); citrate (Si)-synthase (EC 2.3.3.1). Genes: EGT67_21430 (A0A3S3BRJ4), EGT67_21835 (A0A438B9F6)
  oxaloacetate + acetyl-CoA + H2O = citrate + CoA + H(+) [RHEA:16845]
Step 2 of 2: aconitate hydratase (EC 4.2.1.3); 2-methylisocitrate dehydratase (EC 4.2.1.99). Genes: acnA (EGT67_15355, A0A3S3ZUW8)
  citrate = D-threo-isocitrate [RHEA:10336]
  (2S,3R)-3-hydroxybutane-1,2,3-tricarboxylate = 2-methyl-cis-aconitate + H2O [RHEA:17941]

Not placed at a step:
Other members. Genes: EGT67_21815 (A0A438B9F7)
